Organism: Tribonema minus. Proteins placed by automatic annotation (unreviewed entries).

Sub-pathway: L-leucine from 3-methyl-2-oxobutanoate
Step 3 of 4: 3-isopropylmalate dehydrogenase (EC 1.1.1.85). Genes: JKP88DRAFT_351862 (A0A835ZK29)
  (2R,3S)-3-isopropylmalate + NAD(+) = 4-methyl-2-oxopentanoate + CO2 + NADH [RHEA:32271]

Not placed at a step:
Other members. Genes: JKP88DRAFT_258876 (A0A835YKD7), JKP88DRAFT_257822 (A0A835YVF1)

Pathway: L-leucine biosynthesis (amino-acid biosynthesis) in Tribonema minus.
